Molybdopterin biosynthesis in Nostoc punctiforme PCC 73102 ATCC 29133

Genome GCF_000020025.1 (Cyanobacteriota); 10 of 12 orthologous groups present.

- ModA, ABC-type molybdate transport system, periplasmic component (COG0725): NPUN_RS00555 (WP_012406937.1, 308 aa), NPUN_RS12225 (WP_012408991.1, 264 aa), NPUN_RS12710 (WP_012409082.1, 284 aa), NPUN_RS34385 (WP_167315710.1, 261 aa)
- ModB, ABC-type molybdate transport system, permease component (COG4149): NPUN_RS18475 (WP_012410017.1, 611 aa)
- MoaA, GTP 3',8-cyclase MoaA (COG2896; EC 4.1.99.22): NPUN_RS08730 (WP_012408406.1, 328 aa)
- MoaC, Molybdenum cofactor biosynthesis enzyme MoaC (COG0315; EC 4.6.1.17): NPUN_RS03325 (WP_012407435.1, 176 aa)
- MoaE, Molybdopterin synthase catalytic subunit MoaE (COG0314; EC 2.8.1.12): NPUN_RS20585 (WP_012410424.1, 162 aa)
- MoaD, Molybdopterin synthase sulfur carrier subunit MoaD (COG1977; EC 2.8.1.12): NPUN_RS03900 (WP_012407540.1, 91 aa), NPUN_RS31800 (WP_012412483.1, 86 aa)
- MobA, Molybdopterin-guanine dinucleotide biosynthesis protein A (COG0746; EC 2.7.7.77): NPUN_RS31585 (WP_041566523.1, 198 aa)
- ThiF, Molybdopterin biosynthesis adenylyltransferase (COG0476; EC 2.7.7.80): NPUN_RS01960 (WP_012407190.1, 269 aa), NPUN_RS10180 (WP_012408657.1, 390 aa), NPUN_RS16705 (WP_012409715.1, 212 aa)
- MoeA, Molybdopterin Mo-transferase (COG0303; EC 2.10.1.1): NPUN_RS24990 (WP_012411244.1, 421 aa)
- MoaB, Molybdopterin adenylyltransferase MoaB/MogA (COG0521; EC 2.7.7.75): NPUN_RS19915 (WP_012410291.1, 168 aa)
Not found in this genome: ModC (COG4148), MobB (COG1763)
